A KEGG organism pathway
Organism: Burkholderia lata (Prokaryotes > Bacteria > Betaproteobacteria > Burkholderia)
Projected from a reference pathway through KEGG orthologs, so not all of it need apply to this organism.

Reaction sequence 1:
Step 1: Pyruvate + Thiamin diphosphate => 2-(alpha-Hydroxyethyl)thiamine diphosphate. Pyruvate + Thiamin diphosphate <=> 2-(alpha-Hydroxyethyl)thiamine diphosphate + CO2 (R00014, EC 1.2.4.1). Catalysed by pyruvate dehydrogenase E1 component: Bcep18194_B1007, Bcep18194_A5443.
Step 2: 2-(alpha-Hydroxyethyl)thiamine diphosphate + Enzyme N6-(lipoyl)lysine <=> [Dihydrolipoyllysine-residue acetyltransferase] S-acetyldihydrolipoyllysine + Thiamin diphosphate (R03270, EC 1.2.4.1). Catalysed by pyruvate dehydrogenase E1 component: Bcep18194_B1007, Bcep18194_A5443.
Step 3: [Dihydrolipoyllysine-residue acetyltransferase] S-acetyldihydrolipoyllysine => Acetyl-CoA + Enzyme N6-(dihydrolipoyl)lysine. Acetyl-CoA + Enzyme N6-(dihydrolipoyl)lysine <=> CoA + [Dihydrolipoyllysine-residue acetyltransferase] S-acetyldihydrolipoyllysine (R02569, EC 2.3.1.12). Catalysed by pyruvate dehydrogenase E2 component (dihydrolipoyllysine-residue acetyltransferase): Bcep18194_A5138, Bcep18194_A5442.
Alternative to steps 1-3: Pyruvate => Acetyl-CoA. Pyruvate + CoA + NAD+ <=> Acetyl-CoA + CO2 + NADH + H+ (R00209, EC 1.2.1.104). Catalysed by pyruvate dehydrogenase E1 component: Bcep18194_B1007, Bcep18194_A5443; dihydrolipoyl dehydrogenase: Bcep18194_A5441, Bcep18194_A4651, Bcep18194_A4363; pyruvate dehydrogenase E2 component (dihydrolipoyllysine-residue acetyltransferase): Bcep18194_A5138, Bcep18194_A5442.
Step 4: Enzyme N6-(dihydrolipoyl)lysine <=> Enzyme N6-(lipoyl)lysine. Enzyme N6-(dihydrolipoyl)lysine + NAD+ <=> Enzyme N6-(lipoyl)lysine + NADH + H+ (R07618, EC 1.8.1.4). Catalysed by dihydrolipoyl dehydrogenase: Bcep18194_A5441, Bcep18194_A4651, Bcep18194_A4363.

Reaction sequence 2:
Step 1: Octanoyl-[acp] => [Lipoyl-carrier protein E2]-N6-octanoyl-L-lysine. Octanoyl-[acp] + Lipoyl-carrier protein E2 <=> [Lipoyl-carrier protein E2]-N6-octanoyl-L-lysine + Acyl-carrier protein (R12427, EC 2.3.1.181). Catalysed by lipoyl(octanoyl) transferase: Bcep18194_A6231.
Step 2: [Lipoyl-carrier protein E2]-N6-octanoyl-L-lysine => Enzyme N6-(dihydrolipoyl)lysine. [Lipoyl-carrier protein E2]-N6-octanoyl-L-lysine + [Fe-S] cluster scaffold protein carrying a [4Fe-4S]2+ cluster + 2 S-Adenosyl-L-methionine + 2 Reduced [2Fe-2S] ferredoxin + 8 H+ <=> Enzyme N6-(dihydrolipoyl)lysine + [Fe-S] cluster scaffold protein + 2 Hydrogen sulfide + 4 Fe2+ + 2 L-Methionine + 2 5'-Deoxyadenosine + 2 Oxidized [2Fe-2S] ferredoxin (R12423, EC 2.8.1.8). Catalysed by lipoyl synthase: Bcep18194_A6230, Bcep18194_A5137.
Step 3: From the substrate of step 1: Octanoyl-[acp] => [Glycine cleavage system H]-N6-octanoyl-L-lysine. Octanoyl-[acp] + Glycine cleavage system H <=> [Glycine cleavage system H]-N6-octanoyl-L-lysine + Acyl-carrier protein (R12428, EC 2.3.1.181). Catalysed by lipoyl(octanoyl) transferase: Bcep18194_A6231.
Step 4: [Glycine cleavage system H]-N6-octanoyl-L-lysine => Dihydrolipoylprotein. [Glycine cleavage system H]-N6-octanoyl-L-lysine + [Fe-S] cluster scaffold protein carrying a [4Fe-4S]2+ cluster + 2 S-Adenosyl-L-methionine + 2 Reduced [2Fe-2S] ferredoxin + 8 H+ <=> Dihydrolipoylprotein + [Fe-S] cluster scaffold protein + 2 Hydrogen sulfide + 4 Fe2+ + 2 L-Methionine + 2 5'-Deoxyadenosine + 2 Oxidized [2Fe-2S] ferredoxin (R12424, EC 2.8.1.8). Catalysed by lipoyl synthase: Bcep18194_A6230, Bcep18194_A5137.

Reaction sequence 3:
Step 1: Glycine + Lipoylprotein <=> [Protein]-S8-aminomethyldihydrolipoyllysine + CO2 (R03425, EC 1.4.4.2). Catalysed by glycine cleavage system P protein (glycine dehydrogenase): Bcep18194_A3323.
Step 2: [Protein]-S8-aminomethyldihydrolipoyllysine + Tetrahydrofolate <=> Dihydrolipoylprotein + 5,10-Methylenetetrahydrofolate + Ammonia (R04125, EC 2.1.2.10). Catalysed by glycine cleavage system T protein (aminomethyltransferase): Bcep18194_A3325.
Step 3: Dihydrolipoylprotein <=> Lipoylprotein. Dihydrolipoylprotein + NAD+ <=> Lipoylprotein + NADH + H+ (R03815, EC 1.8.1.4). Catalysed by dihydrolipoyl dehydrogenase: Bcep18194_A5441, Bcep18194_A4651, Bcep18194_A4363.
Step 4: From the substrate of step 2: Glycine + Tetrahydrofolate => Ammonia + 5,10-Methylenetetrahydrofolate. Glycine + Tetrahydrofolate + NAD+ <=> 5,10-Methylenetetrahydrofolate + Ammonia + CO2 + NADH + H+ (R01221, EC 1.4.1.27). Catalysed by glycine cleavage system P protein (glycine dehydrogenase): Bcep18194_A3323; dihydrolipoyl dehydrogenase: Bcep18194_A5441, Bcep18194_A4651, Bcep18194_A4363; glycine cleavage system T protein (aminomethyltransferase): Bcep18194_A3325; glycine cleavage system H protein: Bcep18194_A3324.

Further reactions:
Links Enzyme N6-(dihydrolipoyl)lysine + 2-Methylpropanoyl-CoA and [Dihydrolipoyllysine-residue (2-methylpropanoyl)transferase] S-(2-methylpropanoyl)dihydrolipoyllysine. 2-Methylpropanoyl-CoA + Enzyme N6-(dihydrolipoyl)lysine <=> CoA + [Dihydrolipoyllysine-residue (2-methylpropanoyl)transferase] S-(2-methylpropanoyl)dihydrolipoyllysine (R02662, EC 2.3.1.168). Catalysed by 2-oxoisovalerate dehydrogenase E2 component (dihydrolipoyl transacylase): Bcep18194_A4362.
Links Enzyme N6-(dihydrolipoyl)lysine + (S)-2-Methylbutanoyl-CoA and [Dihydrolipoyllysine-residue (2-methylpropanoyl)transferase] S-(2-methylbutanoyl)dihydrolipoyllysine. (S)-2-Methylbutanoyl-CoA + Enzyme N6-(dihydrolipoyl)lysine <=> CoA + [Dihydrolipoyllysine-residue (2-methylpropanoyl)transferase] S-(2-methylbutanoyl)dihydrolipoyllysine (R03174, EC 2.3.1.168). Catalysed by 2-oxoisovalerate dehydrogenase E2 component (dihydrolipoyl transacylase): Bcep18194_A4362.
Links Enzyme N6-(dihydrolipoyl)lysine + 3-Methylbutanoyl-CoA and [Dihydrolipoyllysine-residue (2-methylpropanoyl)transferase] S-(3-methylbutanoyl)dihydrolipoyllysine. 3-Methylbutanoyl-CoA + Enzyme N6-(dihydrolipoyl)lysine <=> CoA + [Dihydrolipoyllysine-residue (2-methylpropanoyl)transferase] S-(3-methylbutanoyl)dihydrolipoyllysine (R04097, EC 2.3.1.168). Catalysed by 2-oxoisovalerate dehydrogenase E2 component (dihydrolipoyl transacylase): Bcep18194_A4362.
2-Oxoglutarate + Thiamin diphosphate => 3-Carboxy-1-hydroxypropyl-ThPP. 2-Oxoglutarate + Thiamin diphosphate <=> 3-Carboxy-1-hydroxypropyl-ThPP + CO2 (R00621, EC 1.2.4.2). Catalysed by 2-oxoglutarate dehydrogenase E1 component: Bcep18194_A4649.
3-Carboxy-1-hydroxypropyl-ThPP + Enzyme N6-(lipoyl)lysine <=> [Dihydrolipoyllysine-residue succinyltransferase] S-succinyldihydrolipoyllysine + Thiamin diphosphate (R03316, EC 1.2.4.2). Catalysed by 2-oxoglutarate dehydrogenase E1 component: Bcep18194_A4649.
Links Thiamin diphosphate + 3-Methyl-2-oxobutanoic acid and 2-Methyl-1-hydroxypropyl-ThPP. 3-Methyl-2-oxobutanoic acid + Thiamin diphosphate <=> 2-Methyl-1-hydroxypropyl-ThPP + CO2 (R07599, EC 1.2.4.4). Catalysed by 2-oxoisovalerate dehydrogenase E1 component subunit alpha: Bcep18194_A4360; 2-oxoisovalerate dehydrogenase E1 component subunit beta: Bcep18194_A4361.
Links 2-Methyl-1-hydroxypropyl-ThPP + Enzyme N6-(lipoyl)lysine and Thiamin diphosphate + [Dihydrolipoyllysine-residue (2-methylpropanoyl)transferase] S-(2-methylpropanoyl)dihydrolipoyllysine. 2-Methyl-1-hydroxypropyl-ThPP + Enzyme N6-(lipoyl)lysine <=> [Dihydrolipoyllysine-residue (2-methylpropanoyl)transferase] S-(2-methylpropanoyl)dihydrolipoyllysine + Thiamin diphosphate (R07600, EC 1.2.4.4). Catalysed by 2-oxoisovalerate dehydrogenase E1 component subunit alpha: Bcep18194_A4360; 2-oxoisovalerate dehydrogenase E1 component subunit beta: Bcep18194_A4361.
Links Thiamin diphosphate + 4-Methyl-2-oxopentanoate and 3-Methyl-1-hydroxybutyl-ThPP. 4-Methyl-2-oxopentanoate + Thiamin diphosphate <=> 3-Methyl-1-hydroxybutyl-ThPP + CO2 (R07601, EC 1.2.4.4). Catalysed by 2-oxoisovalerate dehydrogenase E1 component subunit alpha: Bcep18194_A4360; 2-oxoisovalerate dehydrogenase E1 component subunit beta: Bcep18194_A4361.
Links 3-Methyl-1-hydroxybutyl-ThPP + Enzyme N6-(lipoyl)lysine and Thiamin diphosphate + [Dihydrolipoyllysine-residue (2-methylpropanoyl)transferase] S-(3-methylbutanoyl)dihydrolipoyllysine. 3-Methyl-1-hydroxybutyl-ThPP + Enzyme N6-(lipoyl)lysine <=> [Dihydrolipoyllysine-residue (2-methylpropanoyl)transferase] S-(3-methylbutanoyl)dihydrolipoyllysine + Thiamin diphosphate (R07602, EC 1.2.4.4). Catalysed by 2-oxoisovalerate dehydrogenase E1 component subunit alpha: Bcep18194_A4360; 2-oxoisovalerate dehydrogenase E1 component subunit beta: Bcep18194_A4361.
Links Thiamin diphosphate + (S)-3-Methyl-2-oxopentanoic acid and 2-Methyl-1-hydroxybutyl-ThPP. (S)-3-Methyl-2-oxopentanoic acid + Thiamin diphosphate <=> 2-Methyl-1-hydroxybutyl-ThPP + CO2 (R07603, EC 1.2.4.4). Catalysed by 2-oxoisovalerate dehydrogenase E1 component subunit alpha: Bcep18194_A4360; 2-oxoisovalerate dehydrogenase E1 component subunit beta: Bcep18194_A4361.
Links 2-Methyl-1-hydroxybutyl-ThPP + Enzyme N6-(lipoyl)lysine and Thiamin diphosphate + [Dihydrolipoyllysine-residue (2-methylpropanoyl)transferase] S-(2-methylbutanoyl)dihydrolipoyllysine. 2-Methyl-1-hydroxybutyl-ThPP + Enzyme N6-(lipoyl)lysine <=> [Dihydrolipoyllysine-residue (2-methylpropanoyl)transferase] S-(2-methylbutanoyl)dihydrolipoyllysine + Thiamin diphosphate (R07604, EC 1.2.4.4). Catalysed by 2-oxoisovalerate dehydrogenase E1 component subunit alpha: Bcep18194_A4360; 2-oxoisovalerate dehydrogenase E1 component subunit beta: Bcep18194_A4361.
[Dihydrolipoyllysine-residue succinyltransferase] S-glutaryldihydrolipoyllysine => Enzyme N6-(dihydrolipoyl)lysine + Glutaryl-CoA. Glutaryl-CoA + Enzyme N6-(dihydrolipoyl)lysine <=> CoA + [Dihydrolipoyllysine-residue succinyltransferase] S-glutaryldihydrolipoyllysine (R02571, EC 2.3.1.61). Catalysed by 2-oxoglutarate dehydrogenase E2 component (dihydrolipoamide succinyltransferase): Bcep18194_A4650.
[Dihydrolipoyllysine-residue succinyltransferase] S-succinyldihydrolipoyllysine => Succinyl-CoA + Enzyme N6-(dihydrolipoyl)lysine. Succinyl-CoA + Enzyme N6-(dihydrolipoyl)lysine <=> CoA + [Dihydrolipoyllysine-residue succinyltransferase] S-succinyldihydrolipoyllysine (R02570, EC 2.3.1.61). Catalysed by 2-oxoglutarate dehydrogenase E2 component (dihydrolipoamide succinyltransferase): Bcep18194_A4650.

This pathway is Lipoic acid metabolism - Burkholderia lata.
KEGG pathway bur00785
Class: Metabolism > Metabolism of cofactors and vitamins

Modules complete in this genome:
Glycine cleavage system (M00621)
Pyruvate oxidation, pyruvate => acetyl-CoA (M00307)
Lipoic acid biosynthesis, plants and bacteria, octanoyl-ACP => dihydrolipoyl-E2/H (M00881)
